Organism: Glycine max
Source: PlantRegMap
Method: promoter scan with the factor's binding motif, no further support

Genes with the motif in their promoter (1378):
Glyma.10G107300 Glyma.19G179000 Glyma.08G012800 Glyma.12G058800 Glyma.13G054300 Glyma.02G242000 Glyma.14G142800 Glyma.17G221200 Glyma.09G131300 Glyma.06G031000 Glyma.20G222400 Glyma.06G180500 Glyma.13G103700 Glyma.11G233000 Glyma.04G184000 Glyma.14G055300 Glyma.20G114100 Glyma.02G286500 Glyma.13G202600 Glyma.12G219900 Glyma.02G083200 Glyma.01G043100 Glyma.03G043700 Glyma.16G147000 Glyma.06G153100
Glyma.01G048700 Glyma.18G079500 Glyma.05G061900 Glyma.08G079800 Glyma.11G131200 Glyma.05G049100 Glyma.10G101400 Glyma.13G044000 Glyma.15G035400 Glyma.19G083400 Glyma.17G201800 Glyma.04G208800 Glyma.15G206500 Glyma.16G182500 Glyma.20G046600 Glyma.03G006300 Glyma.08G242500 Glyma.01G152600 Glyma.07G237700 Glyma.15G124700 Glyma.06G269600 Glyma.18G105300 Glyma.14G096500 Glyma.06G144400 Glyma.01G123000
Glyma.05G059200 Glyma.20G198200 Glyma.01G138100 Glyma.14G184700 Glyma.18G064500 Glyma.07G102900 Glyma.14G150400 Glyma.02G225300 Glyma.07G230100 Glyma.07G123700 Glyma.14G063500 Glyma.18G095900 Glyma.17G227200 Glyma.20G039300 Glyma.04G195500 Glyma.09G193900 Glyma.01G105400 Glyma.17G146700 Glyma.01G020600 Glyma.01G031800 Glyma.07G070500 Glyma.06G198200 Glyma.06G250100 Glyma.10G035100 Glyma.18G038000
Glyma.19G168500 Glyma.18G020700 Glyma.01G082500 Glyma.05G120100 Glyma.17G240300 Glyma.17G174000 Glyma.04G088600 Glyma.08G226900 Glyma.08G268300 Glyma.08G191500 Glyma.13G140900 Glyma.11G165800 Glyma.08G266200 Glyma.17G130000 Glyma.01G040900 Glyma.06G084500 Glyma.07G232900 Glyma.20G127800 Glyma.16G073500 Glyma.20G078500 Glyma.20G222500 Glyma.13G189500 Glyma.15G210300 Glyma.14G028800 Glyma.06G254700
Glyma.20G233600 Glyma.20G231200 Glyma.15G220100 Glyma.13G134600 Glyma.17G187800 Glyma.13G058500 Glyma.05G122100 Glyma.06G135300 Glyma.08G367200 Glyma.02G049300 Glyma.03G032000 Glyma.10G263100 Glyma.17G208600 Glyma.14G084600 Glyma.14G116800 Glyma.16G052500 Glyma.15G019800 Glyma.08G276600 Glyma.18G079300 Glyma.06G026200 Glyma.18G107200 Glyma.18G222900 Glyma.13G062300 Glyma.04G167700 Glyma.01G178700
Glyma.10G121200 Glyma.02G264600 Glyma.10G124900 Glyma.10G156400 Glyma.06G291400 Glyma.06G001500 Glyma.15G241400 Glyma.14G159500 Glyma.16G190300 Glyma.12G175500 Glyma.20G004100 Glyma.11G091200 Glyma.16G117900 Glyma.06G181500 Glyma.12G220800 Glyma.03G056400 Glyma.10G137000 Glyma.18G232500 Glyma.03G247400 Glyma.20G237600 Glyma.20G038100 Glyma.05G232000 Glyma.13G344400 Glyma.05G075300 Glyma.18G095000
Glyma.18G077400 Glyma.20G134700 Glyma.12G207800 Glyma.02G043200 Glyma.11G007500 Glyma.06G298600 Glyma.18G181600 Glyma.18G118700 Glyma.19G194900 Glyma.08G156100 Glyma.08G066600 Glyma.16G050300 Glyma.13G025600 Glyma.01G236400 Glyma.17G227400 Glyma.18G263100 Glyma.16G174100 Glyma.16G143100 Glyma.U007700 Glyma.07G160200 Glyma.09G124800 Glyma.15G217200 Glyma.07G168800 Glyma.13G086100 Glyma.11G151500
Glyma.U012800 Glyma.01G115200 Glyma.12G047600 Glyma.04G174700 Glyma.03G122300 Glyma.06G248500 Glyma.02G133900 Glyma.08G265000 Glyma.20G031600 Glyma.06G076700 Glyma.11G201300 Glyma.01G118200 Glyma.16G213100 Glyma.08G050200 Glyma.01G145100 Glyma.14G107200 Glyma.17G147000 Glyma.15G251300 Glyma.17G230900 Glyma.12G045200 Glyma.10G134300 Glyma.07G213200 Glyma.05G065700 Glyma.05G221800 Glyma.16G089100
Glyma.17G120000 Glyma.13G040800 Glyma.18G180000 Glyma.03G007900 Glyma.13G054100 Glyma.18G295200 Glyma.20G138600 Glyma.13G090400 Glyma.08G153500 Glyma.01G172800 Glyma.06G115500 Glyma.03G167600 Glyma.08G038900 Glyma.03G105200 Glyma.12G083700 Glyma.04G235700 Glyma.17G190500 Glyma.01G018500 Glyma.13G165400 Glyma.04G124600 Glyma.19G076400 Glyma.17G231900 Glyma.15G076300 Glyma.11G163300 Glyma.16G130100
Glyma.15G033500 Glyma.13G323600 Glyma.14G093700 Glyma.08G175100 Glyma.02G218000 Glyma.04G236400 Glyma.15G148800 Glyma.01G094300 Glyma.07G037700 Glyma.20G244500 Glyma.13G099500 Glyma.04G144100 Glyma.10G105500 Glyma.02G140200 Glyma.15G014100 Glyma.13G084500 Glyma.05G242000 Glyma.03G206600 Glyma.10G111300 Glyma.11G048400 Glyma.20G015100 Glyma.16G062700 Glyma.02G053100 Glyma.13G346700 Glyma.05G056000
Glyma.U015200 Glyma.14G117600 Glyma.12G030300 Glyma.12G083400 Glyma.09G267900 Glyma.16G197600 Glyma.08G159200 Glyma.14G108300 Glyma.20G203600 Glyma.11G120300 Glyma.11G003400 Glyma.04G188600 Glyma.16G111300 Glyma.04G147300 Glyma.09G252900 Glyma.08G186600 Glyma.14G032800 Glyma.06G055700 Glyma.15G192300 Glyma.15G267200 Glyma.08G355900 Glyma.13G174900 Glyma.09G002300 Glyma.U001100 Glyma.19G046100
Glyma.15G064400 Glyma.08G112200 Glyma.03G092000 Glyma.11G198700 Glyma.18G147000 Glyma.18G176400 Glyma.13G077200 Glyma.01G178100 Glyma.10G025500 Glyma.08G276800 Glyma.04G177200 Glyma.12G201300 Glyma.05G181000 Glyma.16G195800 Glyma.06G124100 Glyma.10G239200 Glyma.U045400 Glyma.07G005900 Glyma.06G310800 Glyma.19G116200 Glyma.17G117000 Glyma.08G154700 Glyma.03G051800 Glyma.07G169800 Glyma.07G260900
Glyma.06G183400 Glyma.02G074700 Glyma.18G228700 Glyma.12G134400 Glyma.05G153100 Glyma.20G092500 Glyma.04G235900 Glyma.16G173900 Glyma.11G017500 Glyma.12G056100 Glyma.12G190000 Glyma.09G260400 Glyma.07G257200 Glyma.15G101000 Glyma.15G103300 Glyma.14G122200 Glyma.01G049900 Glyma.13G043800 Glyma.16G046300 Glyma.13G216000 Glyma.05G061800 Glyma.05G234900 Glyma.16G141900 Glyma.13G366600 Glyma.01G108300
Glyma.20G039000 Glyma.16G078300 Glyma.06G241200 Glyma.09G144000 Glyma.13G371900 Glyma.17G029600 Glyma.18G183200 Glyma.02G121300 Glyma.02G309200 Glyma.08G050400 Glyma.13G105300 Glyma.18G153400 Glyma.06G293200 Glyma.09G109400 Glyma.13G258500 Glyma.04G176400 Glyma.05G002200 Glyma.14G026500 Glyma.09G151000 Glyma.09G183900 Glyma.04G025500 Glyma.12G130900 Glyma.17G239900 Glyma.08G330500 Glyma.15G101600
Glyma.U007500 Glyma.15G140800 Glyma.18G132700 Glyma.06G200500 Glyma.02G285400 Glyma.01G153400 Glyma.08G106700 Glyma.18G108400 Glyma.10G120000 Glyma.06G213900 Glyma.05G121300 Glyma.06G235600 Glyma.06G194300 Glyma.11G006800 Glyma.15G240000 Glyma.02G231400 Glyma.17G191200 Glyma.18G167000 Glyma.18G156900 Glyma.09G252000 Glyma.13G345800 Glyma.09G074900 Glyma.12G144500 Glyma.04G168300 Glyma.09G247800
Glyma.08G024300 Glyma.06G127900 Glyma.14G146100 Glyma.10G091500 Glyma.10G046500 Glyma.05G189600 Glyma.15G103200 Glyma.03G107400 Glyma.06G192200 Glyma.05G078500 Glyma.17G124800 Glyma.20G097900 Glyma.05G126300 Glyma.14G055200 Glyma.19G013500 Glyma.09G259400 Glyma.07G204200 Glyma.08G266900 Glyma.09G108200 Glyma.02G222500 Glyma.19G172000 Glyma.16G029700 Glyma.07G167400 Glyma.17G084900 Glyma.02G281800
Glyma.05G054600 Glyma.12G210900 Glyma.14G165900 Glyma.10G294800 Glyma.U000900 Glyma.01G130300 Glyma.02G052200 Glyma.16G189900 Glyma.10G283000 Glyma.11G001100 Glyma.06G299100 Glyma.12G034500 Glyma.20G167100 Glyma.03G079700 Glyma.10G175500 Glyma.03G010900 Glyma.04G030900 Glyma.01G096600 Glyma.16G050400 Glyma.03G099300 Glyma.07G090100 Glyma.14G029900 Glyma.07G104200 Glyma.19G069600 Glyma.07G228200
Glyma.10G168800 Glyma.15G040800 Glyma.13G034100 Glyma.19G180200 Glyma.11G063200 Glyma.13G125600 Glyma.14G097300 Glyma.08G180600 Glyma.15G101700 Glyma.08G081000 Glyma.08G297100 Glyma.19G130100 Glyma.13G008100 Glyma.08G108900 Glyma.06G233300 Glyma.13G003700 Glyma.05G090000 Glyma.08G235200 Glyma.04G191100 Glyma.03G113300 Glyma.07G071200 Glyma.08G123200 Glyma.20G167300 Glyma.20G220800 Glyma.15G215700
Glyma.07G245300 Glyma.12G015800 Glyma.04G241500 Glyma.10G021000 Glyma.13G337500 Glyma.12G019600 Glyma.03G032400 Glyma.03G137800 Glyma.14G073700 Glyma.12G098700 Glyma.13G372800 Glyma.13G300200 Glyma.18G070700 Glyma.02G204200 Glyma.02G166100 Glyma.17G258500 Glyma.13G189400 Glyma.05G130600 Glyma.01G039200 Glyma.20G019100 Glyma.03G162700 Glyma.06G285000 Glyma.11G013300 Glyma.03G244200 Glyma.09G270300
Glyma.09G087000 Glyma.10G185500 Glyma.12G178400 Glyma.11G055100 Glyma.15G061800 Glyma.02G188800 Glyma.07G165100 Glyma.08G311900 Glyma.12G139800 Glyma.19G124800 Glyma.02G060100 Glyma.09G139600 Glyma.15G251700 Glyma.07G150500 Glyma.12G196200 Glyma.03G250900 Glyma.07G112600 Glyma.19G048900 Glyma.04G027500 Glyma.12G155400 Glyma.08G354100 Glyma.04G234600 Glyma.01G087400 Glyma.10G022000 Glyma.01G158700
Glyma.05G075600 Glyma.14G113700 Glyma.16G114700 Glyma.15G171500 Glyma.19G154700 Glyma.05G202100 Glyma.05G156600 Glyma.12G033500 Glyma.15G115700 Glyma.16G085400 Glyma.11G057000 Glyma.19G022400 Glyma.12G088100 Glyma.06G167800 Glyma.11G060100 Glyma.U042500 Glyma.18G254600 Glyma.03G001900 Glyma.14G138800 Glyma.02G300700 Glyma.07G262000 Glyma.02G202900 Glyma.18G112700 Glyma.13G354400 Glyma.06G002000
Glyma.04G118900 Glyma.08G363600 Glyma.12G046100 Glyma.12G153500 Glyma.16G091700 Glyma.13G207800 Glyma.09G124600 Glyma.06G314000 Glyma.13G311800 Glyma.07G081100 Glyma.18G286400 Glyma.04G076700 Glyma.05G212100 Glyma.13G157100 Glyma.15G263300 Glyma.07G095200 Glyma.09G039900 Glyma.04G231100 Glyma.08G196200 Glyma.09G118800 Glyma.17G258000 Glyma.04G190600 Glyma.03G153800 Glyma.08G366500 Glyma.01G035500
Glyma.13G370000 Glyma.U025200 Glyma.08G303900 Glyma.11G212700 Glyma.20G163200 Glyma.11G054400 Glyma.09G115500 Glyma.17G215800 Glyma.11G174700 Glyma.04G148000 Glyma.11G214500 Glyma.U006200 Glyma.07G079000 Glyma.01G122700 Glyma.19G026600 Glyma.19G103000 Glyma.13G135900 Glyma.08G079100 Glyma.05G113800 Glyma.04G187400 Glyma.19G111500 Glyma.01G244000 Glyma.05G243200 Glyma.20G164500 Glyma.04G199600
Glyma.08G273100 Glyma.03G085100 Glyma.13G149600 Glyma.19G014400 Glyma.02G268400 Glyma.15G253400 Glyma.12G130200 Glyma.14G178000 Glyma.17G181700 Glyma.02G046500 Glyma.19G150200 Glyma.07G111300 Glyma.02G153200 Glyma.01G098900 Glyma.09G173800 Glyma.12G221600 Glyma.13G289100 Glyma.15G026100 Glyma.02G206300 Glyma.19G096000 Glyma.04G170000 Glyma.05G109200 Glyma.12G237100 Glyma.08G237700 Glyma.20G090200
Glyma.18G254700 Glyma.18G254300 Glyma.11G115700 Glyma.07G014600 Glyma.08G059400 Glyma.13G179200 Glyma.10G224300 Glyma.13G309300 Glyma.13G332100 Glyma.05G050900 Glyma.20G090600 Glyma.10G135000 Glyma.07G077800 Glyma.09G083400 Glyma.08G279000 Glyma.02G200900 Glyma.07G118000 Glyma.16G181200 Glyma.06G061600 Glyma.19G073600 Glyma.02G006200 Glyma.04G201700 Glyma.17G074400 Glyma.01G055600 Glyma.02G163000
Glyma.03G125300 Glyma.19G075700 Glyma.05G134900 Glyma.04G143900 Glyma.09G180000 Glyma.03G219900 Glyma.08G147900 Glyma.08G188200 Glyma.07G200700 Glyma.12G240500 Glyma.17G070400 Glyma.05G035700 Glyma.06G041800 Glyma.20G030800 Glyma.07G194600 Glyma.08G074700 Glyma.13G324000 Glyma.17G161500 Glyma.08G090500 Glyma.13G148800 Glyma.05G180300 Glyma.07G118100 Glyma.13G029400 Glyma.17G095500 Glyma.17G100000
Glyma.20G162400 Glyma.19G182400 Glyma.16G086800 Glyma.14G015700 Glyma.04G137700 Glyma.17G246700 Glyma.06G201100 Glyma.U039800 Glyma.18G133600 Glyma.07G112800 Glyma.02G276900 Glyma.15G114900 Glyma.02G203000 Glyma.10G145800 Glyma.15G226300 Glyma.20G167500 Glyma.18G057400 Glyma.16G194800 Glyma.01G090800 Glyma.14G104700 Glyma.16G002500 Glyma.11G179800 Glyma.15G005700 Glyma.03G229600 Glyma.16G175400
Glyma.07G013000 Glyma.11G249100 Glyma.18G148800 Glyma.11G197000 Glyma.14G140200 Glyma.13G151800 Glyma.U045500 Glyma.04G186600 Glyma.10G100000 Glyma.03G106400 Glyma.14G089300 Glyma.19G241600 Glyma.02G181900 Glyma.07G226900 Glyma.15G003200 Glyma.02G103400 Glyma.01G234400 Glyma.09G157900 Glyma.U009600 Glyma.11G167200 Glyma.15G105100 Glyma.14G066300 Glyma.18G059900 Glyma.02G054600 Glyma.08G115400
Glyma.15G186700 Glyma.10G275100 Glyma.13G277400 Glyma.02G076200 Glyma.06G246500 Glyma.15G229300 Glyma.20G234100 Glyma.10G041700 Glyma.14G099500 Glyma.04G164800 Glyma.07G115600 Glyma.10G103800 Glyma.08G351500 Glyma.02G295000 Glyma.05G100300 Glyma.10G185400 Glyma.17G171800 Glyma.02G121700 Glyma.19G055800 Glyma.12G120000 Glyma.07G143500 Glyma.17G203100 Glyma.11G121300 Glyma.06G198100 Glyma.11G239800
Glyma.01G094000 Glyma.09G048000 Glyma.20G038900 Glyma.18G086400 Glyma.07G194300 Glyma.09G021600 Glyma.18G227200 Glyma.12G194200 Glyma.14G113400 Glyma.18G176600 Glyma.02G279400 Glyma.20G114700 Glyma.04G124000 Glyma.08G027400 Glyma.20G206600 Glyma.07G042700 Glyma.07G158900 Glyma.11G148100 Glyma.02G122900 Glyma.03G132800 Glyma.09G002400 Glyma.13G119600 Glyma.05G077700 Glyma.07G245400 Glyma.19G071500
Glyma.18G256400 Glyma.17G086200 Glyma.14G116300 Glyma.17G046700 Glyma.12G043200 Glyma.11G008500 Glyma.16G021200 Glyma.13G062900 Glyma.08G251400 Glyma.13G293300 Glyma.11G083900 Glyma.18G180100 Glyma.03G185900 Glyma.06G097400 Glyma.03G102300 Glyma.16G132700 Glyma.13G314300 Glyma.06G124400 Glyma.06G143600 Glyma.U015500 Glyma.19G024800 Glyma.06G202200 Glyma.02G015200 Glyma.11G118700 Glyma.07G165200
Glyma.08G146600 Glyma.01G161700 Glyma.01G153200 Glyma.13G172400 Glyma.02G224800 Glyma.10G194600 Glyma.12G123300 Glyma.07G218500 Glyma.12G219700 Glyma.01G017600 Glyma.12G149300 Glyma.01G156900 Glyma.06G297600 Glyma.12G036100 Glyma.07G049300 Glyma.12G158200 Glyma.19G150600 Glyma.11G235700 Glyma.13G210000 Glyma.07G046700 Glyma.01G057000 Glyma.08G011800 Glyma.05G043700 Glyma.02G275200 Glyma.02G173100
Glyma.09G204400 Glyma.04G207300 Glyma.18G195700 Glyma.07G126900 Glyma.02G095700 Glyma.18G225400 Glyma.15G170000 Glyma.08G119700 Glyma.13G027100 Glyma.16G113400 Glyma.15G119300 Glyma.14G138900 Glyma.03G100300 Glyma.17G241600 Glyma.09G215300 Glyma.13G099200 Glyma.09G055200 Glyma.14G104600 Glyma.08G170800 Glyma.03G037400 Glyma.19G019300 Glyma.18G192600 Glyma.18G249200 Glyma.17G023900 Glyma.03G242200
Glyma.13G272400 Glyma.17G033300 Glyma.16G108000 Glyma.10G113300 Glyma.09G241200 Glyma.02G208000 Glyma.09G063200 Glyma.05G197900 Glyma.19G241700 Glyma.07G161800 Glyma.12G217800 Glyma.01G196200 Glyma.20G069200 Glyma.04G150800 Glyma.07G046000 Glyma.03G043100 Glyma.16G046500 Glyma.13G151600 Glyma.02G205300 Glyma.01G139800 Glyma.02G157900 Glyma.11G064900 Glyma.04G137300 Glyma.05G068200 Glyma.12G218500
Glyma.07G039200 Glyma.20G220900 Glyma.19G141600 Glyma.06G323200 Glyma.15G098200 Glyma.06G138900 Glyma.09G031400 Glyma.U022400 Glyma.17G099300 Glyma.02G187800 Glyma.18G118000 Glyma.12G088000 Glyma.09G282600 Glyma.07G215600 Glyma.06G067100 Glyma.11G177100 Glyma.03G032100 Glyma.13G063900 Glyma.03G006700 Glyma.05G049800 Glyma.12G048800 Glyma.19G228000 Glyma.02G194900 Glyma.20G004400 Glyma.20G158500
Glyma.10G277300 Glyma.07G094000 Glyma.04G035400 Glyma.17G151900 Glyma.01G103400 Glyma.18G172700 Glyma.09G097300 Glyma.08G281500 Glyma.10G075700 Glyma.17G241000 Glyma.13G234500 Glyma.04G115700 Glyma.13G269400 Glyma.08G089000 Glyma.06G095000 Glyma.13G183700 Glyma.06G039200 Glyma.13G103800 Glyma.05G133300 Glyma.08G299900 Glyma.17G131800 Glyma.17G001300 Glyma.20G026200 Glyma.20G039200 Glyma.08G302600
Glyma.20G157100 Glyma.20G216100 Glyma.09G190900 Glyma.07G118800 Glyma.08G276000 Glyma.10G113900 Glyma.15G245600 Glyma.01G037500 Glyma.16G144200 Glyma.04G144000 Glyma.15G193900 Glyma.17G194100 Glyma.06G210600 Glyma.06G215500 Glyma.18G201500 Glyma.09G161200 Glyma.04G060200 Glyma.12G046400 Glyma.02G162900 Glyma.15G252700 Glyma.10G134100 Glyma.20G068900 Glyma.19G085100 Glyma.12G154300 Glyma.06G232200
Glyma.18G232900 Glyma.07G074400 Glyma.07G179200 Glyma.05G129600 Glyma.04G210200 Glyma.09G111100 Glyma.07G210000 Glyma.06G229800 Glyma.10G176400 Glyma.11G124600 Glyma.14G106200 Glyma.18G136800 Glyma.06G154300 Glyma.06G222900 Glyma.18G217600 Glyma.19G170700 Glyma.18G212800 Glyma.01G046200 Glyma.10G156000 Glyma.10G068500 Glyma.15G107100 Glyma.04G124900 Glyma.11G028200 Glyma.02G193000 Glyma.18G266300
Glyma.09G054800 Glyma.12G030000 Glyma.07G005000 Glyma.17G168400 Glyma.06G261200 Glyma.09G083200 Glyma.12G208600 Glyma.19G128700 Glyma.01G202800 Glyma.13G153100 Glyma.09G039200 Glyma.14G212600 Glyma.16G018000 Glyma.08G176000 Glyma.03G228400 Glyma.13G093400 Glyma.09G245200 Glyma.01G127400 Glyma.02G265000 Glyma.18G077000 Glyma.12G008100 Glyma.20G082400 Glyma.15G145800 Glyma.10G174400 Glyma.13G131100
Glyma.11G202300 Glyma.17G071800 Glyma.18G150100 Glyma.12G117700 Glyma.09G108300 Glyma.16G067100 Glyma.11G079300 Glyma.13G147100 Glyma.01G188300 Glyma.04G088300 Glyma.01G083500 Glyma.09G081400 Glyma.16G082200 Glyma.04G147200 Glyma.18G140600 Glyma.06G322900 Glyma.08G187300 Glyma.02G167100 Glyma.11G233200 Glyma.04G106400 Glyma.08G268600 Glyma.20G124400 Glyma.18G070900 Glyma.09G065100 Glyma.16G045200
Glyma.18G009700 Glyma.17G067000 Glyma.19G169900 Glyma.08G338800 Glyma.03G040100 Glyma.14G154700 Glyma.08G310200 Glyma.08G329600 Glyma.08G018500 Glyma.02G275100 Glyma.20G199800 Glyma.13G277300 Glyma.16G159100 Glyma.14G159400 Glyma.12G115600 Glyma.08G051000 Glyma.17G037200 Glyma.03G218700 Glyma.19G153900 Glyma.20G038800 Glyma.08G350300 Glyma.11G220900 Glyma.13G151400 Glyma.08G324600 Glyma.08G159100
Glyma.13G365800 Glyma.15G258800 Glyma.11G233700 Glyma.06G309400 Glyma.16G071800 Glyma.02G224200 Glyma.11G104500 Glyma.08G367800 Glyma.15G126900 Glyma.18G226400 Glyma.08G200300 Glyma.05G066400 Glyma.18G031700 Glyma.05G081400 Glyma.20G102400 Glyma.01G185200 Glyma.10G004400 Glyma.10G190900 Glyma.02G040800 Glyma.15G140500 Glyma.20G150500 Glyma.13G274200 Glyma.20G029300 Glyma.04G182300 Glyma.09G256400
Glyma.06G207000 Glyma.04G144200 Glyma.07G112000 Glyma.03G053300 Glyma.19G205900 Glyma.19G168100 Glyma.14G102300 Glyma.03G113900 Glyma.01G085000 Glyma.06G134400 Glyma.19G047900 Glyma.09G084600 Glyma.14G113800 Glyma.08G166200 Glyma.10G130500 Glyma.17G161900 Glyma.16G104000 Glyma.05G203900 Glyma.06G104200 Glyma.19G060400 Glyma.20G054200 Glyma.09G245300 Glyma.13G065800 Glyma.06G200400 Glyma.19G257600
Glyma.16G152700 Glyma.12G178100 Glyma.19G110400 Glyma.19G130900 Glyma.08G092500 Glyma.18G102200 Glyma.12G230200 Glyma.12G111100 Glyma.07G013100 Glyma.02G070400 Glyma.09G092000 Glyma.02G030900 Glyma.07G144000 Glyma.10G081600 Glyma.08G221100 Glyma.07G271800 Glyma.07G239300 Glyma.09G244100 Glyma.09G009200 Glyma.11G239400 Glyma.10G297600 Glyma.07G227000 Glyma.01G114000 Glyma.19G141500 Glyma.06G115600
Glyma.13G209900 Glyma.12G084100 Glyma.18G022400 Glyma.07G080600 Glyma.17G006000 Glyma.12G061100 Glyma.10G049800 Glyma.08G215900 Glyma.03G000700 Glyma.08G247800 Glyma.04G012700 Glyma.20G209200 Glyma.04G005600 Glyma.12G189800 Glyma.12G095000 Glyma.15G226900 Glyma.16G192900 Glyma.11G067500 Glyma.18G181200 Glyma.18G008800 Glyma.11G193500 Glyma.08G256800 Glyma.08G332500 Glyma.18G149200 Glyma.05G215200
Glyma.11G243800 Glyma.07G125300 Glyma.11G159600 Glyma.09G018600 Glyma.19G158000 Glyma.04G179000 Glyma.18G152100 Glyma.09G232500 Glyma.04G137400 Glyma.19G016500 Glyma.12G073500 Glyma.15G052700 Glyma.13G031700 Glyma.14G017700 Glyma.20G076500 Glyma.02G234800 Glyma.01G176400 Glyma.06G088800 Glyma.15G150800 Glyma.04G121900 Glyma.15G199500 Glyma.11G048600 Glyma.07G054000 Glyma.17G234400 Glyma.13G266000
Glyma.07G206400 Glyma.12G237000 Glyma.20G022000 Glyma.14G217300 Glyma.18G008600 Glyma.02G024200 Glyma.13G350500 Glyma.14G028400 Glyma.15G102100 Glyma.15G214700 Glyma.16G038000 Glyma.17G246900 Glyma.15G198000 Glyma.01G146300 Glyma.05G124700 Glyma.12G055400 Glyma.01G018100 Glyma.13G217700 Glyma.19G176900 Glyma.02G149300 Glyma.02G228900 Glyma.16G174700 Glyma.07G093500 Glyma.04G138200 Glyma.17G212500
Glyma.18G264000 Glyma.18G233000 Glyma.14G037600 Glyma.09G222900 Glyma.03G248400 Glyma.05G093300 Glyma.14G016900 Glyma.16G126900 Glyma.19G098000 Glyma.04G091900 Glyma.07G071000 Glyma.01G141300 Glyma.06G126200 Glyma.02G181200 Glyma.11G239600 Glyma.20G130400 Glyma.01G193200 Glyma.20G200900 Glyma.08G221000 Glyma.15G113200 Glyma.19G051300 Glyma.01G135400 Glyma.02G029900 Glyma.08G063700 Glyma.18G123300
Glyma.07G235600 Glyma.04G138700 Glyma.16G174800 Glyma.14G039000 Glyma.19G081400 Glyma.11G083300 Glyma.03G012200 Glyma.13G127500 Glyma.08G028600 Glyma.13G331700 Glyma.19G241100 Glyma.08G263700 Glyma.05G028400 Glyma.18G262800 Glyma.08G317300 Glyma.09G074800 Glyma.07G254900 Glyma.05G143500 Glyma.12G049200 Glyma.02G082500 Glyma.11G088100 Glyma.07G161700 Glyma.08G206100 Glyma.02G062300 Glyma.09G017800
Glyma.02G054500 Glyma.17G262200 Glyma.13G321900 Glyma.06G202100 Glyma.17G138200 Glyma.18G022700 Glyma.10G146400 Glyma.17G022200 Glyma.05G092900 Glyma.09G090900 Glyma.08G328700 Glyma.02G279800 Glyma.19G104700 Glyma.16G160700 Glyma.10G216900 Glyma.08G030000 Glyma.05G030200 Glyma.18G014400 Glyma.04G225400 Glyma.09G099800 Glyma.13G192800 Glyma.07G075000 Glyma.03G025700 Glyma.01G027600 Glyma.07G110100
Glyma.05G045800 Glyma.11G043400 Glyma.07G249900 Glyma.10G028200 Glyma.07G240100 Glyma.13G228700 Glyma.12G086200 Glyma.03G058900 Glyma.18G097800 Glyma.16G114500 Glyma.02G067200 Glyma.18G256800 Glyma.08G074800 Glyma.12G230000 Glyma.15G171200 Glyma.13G139800 Glyma.20G064800 Glyma.07G101000 Glyma.05G179400 Glyma.03G178200 Glyma.03G044100 Glyma.16G213000 Glyma.19G225700 Glyma.10G094200 Glyma.13G283100
Glyma.09G145800 Glyma.07G073800 Glyma.06G114500 Glyma.05G165800 Glyma.06G130000 Glyma.08G075500 Glyma.02G159100 Glyma.16G060400 Glyma.09G084400 Glyma.07G132800 Glyma.17G246100 Glyma.04G045400 Glyma.11G216300 Glyma.02G289000 Glyma.15G145900 Glyma.20G007900 Glyma.02G249200 Glyma.16G095800 Glyma.15G148600 Glyma.18G178700 Glyma.16G161300 Glyma.09G092500 Glyma.03G125500 Glyma.19G050200 Glyma.06G107500
Glyma.17G175200 Glyma.13G037600 Glyma.06G212200 Glyma.09G059100 Glyma.18G209800 Glyma.11G224500 Glyma.10G121700 Glyma.14G119800 Glyma.13G322400 Glyma.19G101800 Glyma.07G103900 Glyma.09G214400 Glyma.15G202000 Glyma.20G220700 Glyma.02G274600 Glyma.13G190700 Glyma.13G107200 Glyma.12G068600 Glyma.13G220600 Glyma.01G073800 Glyma.12G095600 Glyma.07G169300 Glyma.08G363700 Glyma.06G015500 Glyma.10G082000
Glyma.13G158900 Glyma.18G016100 Glyma.02G217300 Glyma.10G182900 Glyma.01G138000 Glyma.20G023400 Glyma.12G081000 Glyma.11G150200 Glyma.05G008500 Glyma.03G111600 Glyma.03G011900 Glyma.14G160800 Glyma.10G169400 Glyma.13G197000 Glyma.13G297200 Glyma.03G186600 Glyma.10G033000 Glyma.18G094400 Glyma.09G148500 Glyma.07G130700 Glyma.10G193500 Glyma.03G117900 Glyma.05G104600 Glyma.06G235300 Glyma.06G066600
Glyma.09G035800 Glyma.18G208100 Glyma.07G171800 Glyma.12G140000 Glyma.15G064300 Glyma.03G092100 Glyma.13G064600 Glyma.16G018700 Glyma.19G218100 Glyma.U022500 Glyma.05G107900 Glyma.17G193700 Glyma.18G178200 Glyma.11G133000 Glyma.08G057600 Glyma.17G246800 Glyma.02G153800 Glyma.05G092200 Glyma.06G196100 Glyma.02G174000 Glyma.14G036500 Glyma.01G002100 Glyma.20G168300 Glyma.02G213000 Glyma.13G283000
Glyma.15G272800 Glyma.07G173500 Glyma.03G065800

Regulon: Glyma.17G030900 targets
